# Protein homeostasis > ubiquitin-proteasome system > ubiquitin-fold protein conjugation > ubiquitin conjugation (ubiquitylation)

Organism: Solanum lycopersicum
Source: MapMan bin assignment (PLAZA 5.0)

Protein homeostasis > ubiquitin-proteasome system > ubiquitin-fold protein conjugation > ubiquitin conjugation (ubiquitylation) > ubiquitin-fold protein (UBQ) (3):
- LOC101256039 (polyubiquitin)
- LOC101258282 (polyubiquitin)
- ubq1-1 (ubiquitin)

Protein homeostasis > ubiquitin-proteasome system > ubiquitin-fold protein conjugation > ubiquitin conjugation (ubiquitylation) > ubiquitin-activating E1 protein (UBA) (2):
- LOC101253520 (ubiquitin-activating enzyme E1 2)
- LOC101245462 (ubiquitin-activating enzyme E1 1)

Protein homeostasis > ubiquitin-proteasome system > ubiquitin-fold protein conjugation > ubiquitin conjugation (ubiquitylation) > ubiquitin-conjugating E2 protein (UBC) (19):
Solyc10g012320.3 Fni3 LOC101254146 Ubc13-2 LOC101261295 LOC543683 LOC101245015 LOC101253514 Solyc10g012270.2 LOC101265795 LOC101247803 UBC27 LOC101243704 LOC101266615 LOC101265863 UBC1 UBC41 LOC101254242 LOC101248401

Protein homeostasis > ubiquitin-proteasome system > ubiquitin-fold protein conjugation > ubiquitin conjugation (ubiquitylation) > ubiquitin-ligase E3 activities (276):
AdBiL, LOC100316887, LOC101243841, LOC101243926, LOC101243947, LOC101243987, LOC101244336, LOC101244403, LOC101244445, LOC101244540, LOC101244650, LOC101244827, LOC101244847, LOC101244851, LOC101244876, LOC101245289, LOC101245319, LOC101245430, LOC101245506, LOC101245900, LOC101245941, LOC101246290, LOC101246293, LOC101246503, LOC101246723,
LOC101246856, LOC101247100, LOC101247183, LOC101247279, LOC101247309, LOC101247339, LOC101247472, LOC101247573, LOC101247705, LOC101247951, LOC101248144, LOC101248283, LOC101248322, LOC101248399, LOC101248534, LOC101248659, LOC101248749, LOC101248916, LOC101248949, LOC101249004, LOC101249062, LOC101249200, LOC101249360, LOC101249383, LOC101249811,
LOC101249812, LOC101249818, LOC101249928, LOC101249984, LOC101250074, LOC101250098, LOC101250143, LOC101250202, LOC101250305, LOC101250310, LOC101250533, LOC101250704, LOC101250834, LOC101251013, LOC101251027, LOC101251216, LOC101251310, LOC101251588, LOC101251666, LOC101251870, LOC101251958, LOC101251973, LOC101251996, LOC101252244, LOC101252535,
LOC101252663, LOC101253241, LOC101253672, LOC101253750, LOC101253786, LOC101253831, LOC101253976, LOC101254104, LOC101254407, LOC101254413, LOC101254466, LOC101254808, LOC101254859, LOC101254909, LOC101255095, LOC101255124, LOC101255460, LOC101255658, LOC101255692, LOC101255868, LOC101255962, LOC101256004, LOC101256309, LOC101256453, LOC101256674,
LOC101256764, LOC101256774, LOC101256837, LOC101256865, LOC101256944, LOC101257278, LOC101258053, LOC101258788, LOC101258938, LOC101259147, LOC101259432, LOC101259850, LOC101259919, LOC101260171, LOC101260355, LOC101260465, LOC101260687, LOC101260726, LOC101260762, LOC101260833, LOC101260859, LOC101260877, LOC101260893, LOC101260986, LOC101261009,
LOC101261019, LOC101261465, LOC101261665, LOC101261867, LOC101261960, LOC101262152, LOC101262287, LOC101262343, LOC101262398, LOC101262455, LOC101262514, LOC101262750, LOC101262803, LOC101262896, LOC101262950, LOC101263055, LOC101263062, LOC101263135, LOC101263175, LOC101263351, LOC101263708, LOC101263764, LOC101264159, LOC101264251, LOC101264584,
LOC101264748, LOC101264841, LOC101264918, LOC101265083, LOC101265159, LOC101265447, LOC101265464, LOC101265502, LOC101265719, LOC101265737, LOC101265820, LOC101266380, LOC101266656, LOC101266907, LOC101267057, LOC101267277, LOC101267326, LOC101267382, LOC101267385, LOC101267557, LOC101267886, LOC101267944, LOC101268152, LOC101268459, LOC101268474,
LOC101268603, LOC101268651, LOC101268819, LOC104646781, LOC104647381, LOC104649382, RFP1, SINA4, SlSINA1, Solyc00g032030.1, Solyc00g500091.1, Solyc00g500096.1, Solyc01g005160.4, Solyc01g005650.3, Solyc01g006040.3, Solyc01g007010.2, Solyc01g007020.4, Solyc01g007030.3, Solyc01g007040.4, Solyc01g050040.4, Solyc01g079530.4, Solyc01g080080.3, Solyc01g080920.3, Solyc01g081040.4, Solyc01g091600.4,
Solyc01g095810.3, Solyc01g095840.2, Solyc01g096200.4, Solyc01g098750.3, Solyc01g105620.4, Solyc01g107930.3, Solyc01g109200.4, Solyc01g109340.4, Solyc01g111530.3, Solyc02g067680.1, Solyc02g069180.4, Solyc02g069880.4, Solyc02g085140.4, Solyc02g087200.2, Solyc02g091230.4, Solyc03g005490.4, Solyc03g005970.4, Solyc03g034020.4, Solyc03g034455.1, Solyc03g037490.1, Solyc03g083270.4, Solyc03g098590.3, Solyc03g116030.4, Solyc04g008020.3, Solyc04g054680.3,
Solyc04g074820.3, Solyc04g076620.4, Solyc04g077610.4, Solyc05g007660.2, Solyc05g007895.1, Solyc05g008840.2, Solyc05g012560.3, Solyc05g015070.4, Solyc05g054290.2, Solyc05g055140.1, Solyc06g005650.2, Solyc06g007230.2, Solyc06g008900.4, Solyc06g051250.1, Solyc06g061250.3, Solyc06g076050.4, Solyc06g084360.4, Solyc06g150136.1, Solyc07g008050.4, Solyc07g053420.4, Solyc07g062720.3, Solyc07g063200.3, Solyc08g005110.1, Solyc08g076800.4, Solyc09g005143.1,
Solyc09g005147.1, Solyc09g007310.3, Solyc09g007700.3, Solyc09g010690.4, Solyc09g056040.4, Solyc09g074120.3, Solyc09g074130.3, Solyc09g074150.3, Solyc10g006960.3, Solyc10g008080.3, Solyc10g008410.1, Solyc10g050580.1, Solyc10g050610.1, Solyc10g050630.1, Solyc11g005280.1, Solyc11g005290.1, Solyc11g006450.3, Solyc11g010330.3, Solyc11g012340.1, Solyc11g066020.2, Solyc11g066510.3, Solyc11g073170.1, Solyc12g007320.1, Solyc12g010500.3, Solyc12g056400.3,
Solyc12g062710.1

Protein homeostasis > ubiquitin-proteasome system > ubiquitin-fold protein conjugation > ubiquitin conjugation (ubiquitylation) > polyubiquitination (10):
LOC101245289, LOC101249812, LOC101253786, LOC101262418, LOC101262710, RFP1, Solyc09g009720.2, Suv, Uev1C, Uev1D

Protein homeostasis > ubiquitin-proteasome system > ubiquitin-fold protein conjugation > ubiquitin conjugation (ubiquitylation) > ubiquitin receptor regulatory protein (DA1) (5):
- LOC101247614 (protein DA1)
- LOC101250745 (protein DA1)
- LOC101250801 (protein DA1-related 2)
- LOC101261676 (protein DA1-related 1)
- Solyc03g079910.3

Identifier: 19.2.2.1
Parent bin: Protein homeostasis > ubiquitin-proteasome system > ubiquitin-fold protein conjugation
Child terms with annotated genes: Protein homeostasis > ubiquitin-proteasome system > ubiquitin-fold protein conjugation > ubiquitin conjugation (ubiquitylation) > ubiquitin-fold protein (UBQ) (3); Protein homeostasis > ubiquitin-proteasome system > ubiquitin-fold protein conjugation > ubiquitin conjugation (ubiquitylation) > ubiquitin-activating E1 protein (UBA) (2); Protein homeostasis > ubiquitin-proteasome system > ubiquitin-fold protein conjugation > ubiquitin conjugation (ubiquitylation) > ubiquitin-conjugating E2 protein (UBC) (19); Protein homeostasis > ubiquitin-proteasome system > ubiquitin-fold protein conjugation > ubiquitin conjugation (ubiquitylation) > ubiquitin-ligase E3 activities (276); Protein homeostasis > ubiquitin-proteasome system > ubiquitin-fold protein conjugation > ubiquitin conjugation (ubiquitylation) > polyubiquitination (10); Protein homeostasis > ubiquitin-proteasome system > ubiquitin-fold protein conjugation > ubiquitin conjugation (ubiquitylation) > ubiquitin receptor regulatory protein (DA1) (5)
